Organism: Marinobacter vinifirmus. Proteins placed by automatic annotation (unreviewed entries).

Member: enoyl-[acyl-carrier-protein] reductase (NADH) (EC 1.3.1.9). Genes: B9Q17_03315 (A0A7Z1DW72)
  a 2,3-saturated acyl-[ACP] + NAD(+) = a (2E)-enoyl-[ACP] + NADH + H(+) [RHEA:10240]
Member: beta-ketoacyl-[acyl-carrier-protein] synthase III (EC 2.3.1.180). Genes: fabH (B9Q17_18175, A0A259W0Q0)
  malonyl-[ACP] + acetyl-CoA + H(+) = 3-oxobutanoyl-[ACP] + CO2 + CoA [RHEA:12080]
Member: 3-hydroxyacyl-[acyl-carrier-protein] dehydratase (EC 4.2.1.59). Genes: B9Q17_13625 (A0A7Z1DX12)
  a (3R)-hydroxyacyl-[ACP] = a (2E)-enoyl-[ACP] + H2O [RHEA:13097]
Member: 3-oxoacyl-[acyl-carrier-protein] reductase (EC 1.1.1.100). Genes: fabG (B9Q17_04760, A0A7Z1DWV7)
  a (3R)-hydroxyacyl-[ACP] + NADP(+) = a 3-oxoacyl-[ACP] + NADPH + H(+) [RHEA:17397]
Member: beta-ketoacyl-[acyl-carrier-protein] synthase I (EC 2.3.1.41). Genes: B9Q17_13620 (A0A259W4R9)
  a fatty acyl-[ACP] + malonyl-[ACP] + H(+) = a 3-oxoacyl-[ACP] + holo-[ACP] + CO2 [RHEA:22836]
  (3Z)-decenoyl-[ACP] + malonyl-[ACP] + H(+) = 3-oxo-(5Z)-dodecenoyl-[ACP] + holo-[ACP] + CO2 [RHEA:54940]
Member: beta-ketoacyl-[acyl-carrier-protein] synthase I (EC 2.3.1.41); beta-ketoacyl-[acyl-carrier-protein] synthase II (EC 2.3.1.179). Genes: B9Q17_04750 (A0A7Z1IP43)
  a fatty acyl-[ACP] + malonyl-[ACP] + H(+) = a 3-oxoacyl-[ACP] + holo-[ACP] + CO2 [RHEA:22836]
  (9Z)-hexadecenoyl-[ACP] + malonyl-[ACP] + H(+) = 3-oxo-(11Z)-octadecenoyl-[ACP] + holo-[ACP] + CO2 [RHEA:55040]
Other members. Genes: acpP (B9Q17_04755, A0A259W4R2), B9Q17_00460 (A0A7Z1DT77)

Pathway: fatty acid biosynthesis (lipid metabolism) in Marinobacter vinifirmus.
